AGORA2 Methanosphaera stadtmanae DSM 3091: Histidine metabolism
Organism: Methanosphaera stadtmanae DSM 3091
8 reactions and 7 genes.
Reactions are grouped by the subsystem they have in other AGORA2 strains.

reaction | equation | compartment | EC | gene rule | PMID
histidinol dehydrogenase | H2O + L-Histidinol + 2 NAD+ -> 3 H+ + L-histidine + 2 NADH | cytoplasm | 1.1.1.23 | 339860.6.132_15.peg | -
L-histidinol:NAD+ oxidoreductase | L-Histidinol + NAD+ <-> H+ + L-Histidinal + NADH | cytoplasm | - | g.948.peg.994 | -
L-histidinal:NAD+ oxidoreductase | H2O + L-Histidinal + NAD+ -> 2 H+ + L-histidine + NADH | cytoplasm | - | g.948.peg.994 | -
Histidinol-phosphate aminotransferase (EC 2.6.1.9) | 2-Oxoglutarate + L-Histidinol phosphate <-> L-glutamate + 3-(Imidazol-4-yl)-2-oxopropyl phosphate | cytoplasm | 2.6.1.9 | 339860.6.1272_9.peg | -
imidazoleglycerol-phosphate dehydratase | D-erythro-1-(Imidazol-4-yl)glycerol 3-phosphate -> H2O + 3-(Imidazol-4-yl)-2-oxopropyl phosphate | cytoplasm | 4.2.1.19 | 339860.6.162_8.peg | -
phosphoribosyl-ATP pyrophosphatase | H2O + 1-(5-Phosphoribosyl)-ATP -> H+ + Diphosphate + 1-(5-Phosphoribosyl)-AMP | cytoplasm | 3.6.1.31 | 339860.6.264_4.peg | -
phosphoribosyl-AMP cyclohydrolase | H2O + 1-(5-Phosphoribosyl)-AMP -> 1-(5-Phosphoribosyl)-5-[(5-phosphoribosylamino)methylideneamino]imidazole-4-carboxamide | cytoplasm | 3.5.4.19 | 339860.6.629_5.peg | -
1-(5-phosphoribosyl)-5-[(5-phosphoribosylamino)methylideneamino)imidazole-4-carboxamide isomerase | 1-(5-Phosphoribosyl)-5-[(5-phosphoribosylamino)methylideneamino]imidazole-4-carboxamide <-> 5-[(5-phospho-1-deoxyribulos-1-ylamino)methylideneamino]-1-(5-phosphoribosyl)imidazole-4-carboxamide | cytoplasm | 5.3.1.16 | 339860.6.371_6.peg | -

Genes: 339860.6.132_15.peg, g.948.peg.994, 339860.6.1272_9.peg, 339860.6.162_8.peg, 339860.6.629_5.peg, 339860.6.264_4.peg, 339860.6.371_6.peg